Urate degradation in Aspergillus mulundensis

Class: Purine metabolism. Proteins placed by automatic annotation (unreviewed entries).

Sub-pathway: (S)-allantoin from urate
Step 1 of 3: factor independent urate hydroxylase (EC 1.7.3.3). Genes: DSM5745_02490 (A0A3D8SWN3)
  urate + O2 + H2O = 5-hydroxyisourate + H2O2 [RHEA:21368]
